# One carbon pool by folate - Agromyces endophyticus
KEGG pathway aeg00670
Organism: Agromyces endophyticus (Prokaryotes > Bacteria > Actinomycetota > Agromyces)
Derived from the reference map by orthology, which does not show that the pathway is active here.
Only part of this genome's gene assignments is listed here.
Class: Metabolism > Metabolism of cofactors and vitamins

Reactions
L-Methionine => S-Adenosyl-L-methionine. Orthophosphate + Diphosphate + S-Adenosyl-L-methionine <=> ATP + L-Methionine + H2O (R00177, EC 2.5.1.6). Catalysed by S-adenosylmethionine synthetase: metK (MUN74_17455).
Tetrahydrofolate <=> 5,10-Methylenetetrahydrofolate. [Protein]-S8-aminomethyldihydrolipoyllysine + Tetrahydrofolate <=> Dihydrolipoylprotein + 5,10-Methylenetetrahydrofolate + Ammonia (R04125, EC 2.1.2.10). Catalysed by glycine cleavage system T protein (aminomethyltransferase): gcvT (MUN74_15290).
5,10-Methenyltetrahydrofolate => Folinic acid. Folinic acid <=> 5,10-Methenyltetrahydrofolate + H2O (R02300, EC 2.1.2.10). Catalysed by glycine cleavage system T protein (aminomethyltransferase): gcvT.
10-Formyltetrahydrofolate => Tetrahydrofolate. 10-Formyltetrahydrofolate + H2O <=> Formate + Tetrahydrofolate (R00944, EC 3.5.1.10). Catalysed by formyltetrahydrofolate deformylase: purU (MUN74_13855).

Other genes on the map
lpdA (MUN74_10810): dihydrolipoyl dehydrogenase [K00382; EC 1.8.1.4]
lpdA (MUN74_18935): dihydrolipoyl dehydrogenase [K00382; EC 1.8.1.4]
